Organism: Mangrovimicrobium sediminis. Proteins placed by automatic annotation (unreviewed entries).

Member: cytochrome-c oxidase (EC 7.1.1.9). Genes: ccoN (E4634_04970, A0A4Z0M4Z7)
  4 Fe(II)-[cytochrome c] + O2 + 8 H(+)(in) = 4 Fe(III)-[cytochrome c] + 2 H2O + 4 H(+)(out) [RHEA:11436]
Other members. Genes: ccoP (E4634_04955, A0A4Z0M597)

Pathway: oxidative phosphorylation (energy metabolism) in Mangrovimicrobium sediminis.
